Reactions with no subsystem in Schizosaccharomyces pombe (part 8 of 20)
Subsystem of ecModel_batch_curated (Yeast-Species-GEMs, ec_Schizosaccharomyces_pombe_GEM), a genome-scale metabolic model of Schizosaccharomyces pombe. It holds 3791 reactions and 848 genes.

1296. Manganese-transporting ATPase 1 (EC 3.6.3.-) (reversible) (arm) (arm_r_4181_REV)
   ADP [cytoplasm] + H+ [cytoplasm] + phosphate [cytoplasm] + Mn(2+) [endoplasmic reticulum] => pmet_r_4181_REV [cytoplasm]
   Genes: ATC4_SCHPO or MCM3_SCHPO

1297. Manganese-transporting ATPase 1 (EC 3.6.3.-) (reversible) (No1) (r_4181_REVNo1)
   2.8842e-07 prot_O14072 + pmet_r_4181_REV => ATP + H2O + Mn(2+)  (cytoplasm)
   Genes: ATC4_SCHPO

1298. Mn(2+) transport (reversible) (r_4590_REV)
   H+ [cytoplasm] + Mn(2+) [cytoplasm] => H+ [extracellular] + Mn(2+) [extracellular]
   Genes: YI26_SCHPO or ISP5_SCHPO or AAT1_SCHPO or CAT1_SCHPO or YH81_SCHPO or YHE1_SCHPO or MEU22_SCHPO or CAT1_SCHPO
   Note: NOTES:added for BiomassUpdate (PR #174)

1299. Mn(2+) transport (r_4590)
   H+ [extracellular] + Mn(2+) [extracellular] => H+ [cytoplasm] + Mn(2+) [cytoplasm]
   Genes: YI26_SCHPO or ISP5_SCHPO or AAT1_SCHPO or CAT1_SCHPO or YH81_SCHPO or YHE1_SCHPO or MEU22_SCHPO or CAT1_SCHPO
   Note: NOTES:added for BiomassUpdate (PR #174)

1300. Manganese-transporting ATPase 1 (EC 3.6.3.-) (arm) (arm_r_4181)
   ATP + H2O + Mn(2+) => pmet_r_4181  (cytoplasm)
   Genes: ATC4_SCHPO or MCM3_SCHPO

1301. Manganese-transporting ATPase 1 (EC 3.6.3.-) (No2) (r_4181No2)
   pmet_r_4181 [cytoplasm] + 0.00011574 prot_P30666 [cytoplasm] => ADP [cytoplasm] + H+ [cytoplasm] + phosphate [cytoplasm] + Mn(2+) [endoplasmic reticulum]
   Genes: MCM3_SCHPO

1302. Manganese-transporting ATPase 1 (EC 3.6.3.-) (reversible) (No2) (r_4181_REVNo2)
   8.1699e-06 prot_P30666 + pmet_r_4181_REV => ATP + H2O + Mn(2+)  (cytoplasm)
   Genes: MCM3_SCHPO

1303. draw_prot_O14075
   36.7008 prot_pool => prot_O14075  (cytoplasm)
   Genes: YEAA_SCHPO

1304. draw_prot_O14081
   106.817 prot_pool => prot_O14081  (cytoplasm)
   Genes: TPSX_SCHPO

1305. draw_prot_O14092
   60.9594 prot_pool => prot_O14092  (cytoplasm)
   Genes: HEM1_SCHPO

1306. draw_prot_O14094
   43.2963 prot_pool => prot_O14094  (cytoplasm)
   Genes: PPX1_SCHPO

1307. Triphosphate phosphohydrolase (No1) (r_4403No1)
   8.0283e-05 prot_O14094 + pmet_r_4403 => diphosphate + phosphate  (cytoplasm)
   Genes: PPX1_SCHPO

1308. draw_prot_O14104
   39.2559 prot_pool => prot_O14104  (cytoplasm)
   Genes: LYS12_SCHPO

1309. draw_prot_O14105
   25.2051 prot_pool => prot_O14105  (cytoplasm)
   Genes: RPE_SCHPO

1310. draw_prot_O14110
   42.4078 prot_pool => prot_O14110  (cytoplasm)
   Genes: GCST_SCHPO

1311. draw_prot_O14111
   108.212 prot_pool => prot_O14111  (cytoplasm)
   Genes: PSD3_SCHPO

1312. draw_prot_O14121
   61.6741 prot_pool => prot_O14121  (cytoplasm)
   Genes: NDH1_SCHPO

1313. NADH dehydrogenase, cytosolic/mitochondrial (No1) (r_0770No1)
   H+ [cytoplasm] + NADH [cytoplasm] + ubiquinone-6 [mitochondrion] + 0.0089606 prot_O14121 [cytoplasm] => NAD [cytoplasm] + ubiquinol-6 [mitochondrion]
   Genes: NDH1_SCHPO

1314. draw_prot_O14125
   36.8781 prot_pool => prot_O14125  (cytoplasm)
   Genes: YEZB_SCHPO

1315. draw_prot_O14133
   45.0916 prot_pool => prot_O14133  (cytoplasm)
   Genes: ATE1_SCHPO

1316. L-arginyl-tRNA(Arg):protein arginyltransferase (No1) (r_4239No1)
   Arg-tRNA(Arg) + Protein + 0.0041646 prot_O14133 => H+ + tRNA(Arg) + L-Arginyl-protein  (cytoplasm)
   Genes: ATE1_SCHPO

1317. L-arginyl-tRNA(Arg):protein arginyltransferase (reversible) (No1) (r_4239_REVNo1)
   H+ + tRNA(Arg) + L-Arginyl-protein + 0.0041646 prot_O14133 => Arg-tRNA(Arg) + Protein  (cytoplasm)
   Genes: ATE1_SCHPO

1318. protein pseudoreaction (r_4047)
   0.527012 Ala-tRNA(Ala) + 0.184592 Arg-tRNA(Arg) + 0.11682 Asn-tRNA(Asn) + 0.341731 Asp-tRNA(Asp) + 0.00758126 Cys-tRNA(Cys) + 0.12107 Gln-tRNA(Gln) + 0.34667 Glu-tRNA(Glu) + 0.333575 Gly-tRNA(Gly) + 0.0761572 His-tRNA(His) + 0.22135 Ile-tRNA(Ile) + 0.340467 Leu-tRNA(Leu) + 0.328751 Lys-tRNA(Lys) + 0.0582379 Met-tRNA(Met) + 0.153808 Phe-tRNA(Phe) + 0.189187 Pro-tRNA(Pro) + 0.212964 Ser-tRNA(Ser) + 0.219857 Thr-tRNA(Thr) + 0.0326224 Trp-tRNA(Trp) + 0.117165 Tyr-tRNA(Tyr) + 0.30394 Val-tRNA(Val) => 0.527012 tRNA(Ala) + 0.184592 tRNA(Arg) + 0.11682 tRNA(Asn) + 0.341731 tRNA(Asp) + 0.00758126 tRNA(Cys) + 0.12107 tRNA(Gln) + 0.34667 tRNA(Glu) + 0.333575 tRNA(Gly) + 0.0761572 tRNA(His) + 0.22135 tRNA(Ile) + 0.340467 tRNA(Leu) + 0.328751 tRNA(Lys) + 0.0582379 tRNA(Met) + 0.153808 tRNA(Phe) + 0.189187 tRNA(Pro) + 0.212964 tRNA(Ser) + 0.219857 tRNA(Thr) + 0.0326224 tRNA(Trp) + 0.117165 tRNA(Tyr) + 0.30394 tRNA(Val) + protein  (cytoplasm)

1319. D-aminoacyl-tRNA deacylase (DTD) (EC 3.1.1.96) (D-tyrosyl-tRNA(Tyr) deacylase) (Gly-tRNA(Ala) deacylase) (EC 3.1.1.-) (reversible) (No1) (r_4219_REVNo1)
   H+ + tRNA(Tyr) + D-tyrosine + 9.2593e-07 prot_O14274 => H2O + D-tyrosyl-tRNA(Tyr)  (cytoplasm)
   Genes: DTD_SCHPO

1320. D-aminoacyl-tRNA deacylase (DTD) (EC 3.1.1.96) (D-tyrosyl-tRNA(Tyr) deacylase) (Gly-tRNA(Ala) deacylase) (EC 3.1.1.-) (No1) (r_4219No1)
   H2O + D-tyrosyl-tRNA(Tyr) + 9.2593e-07 prot_O14274 => H+ + tRNA(Tyr) + D-tyrosine  (cytoplasm)
   Genes: DTD_SCHPO

1321. draw_prot_O14145
   96.3402 prot_pool => prot_O14145  (cytoplasm)
   Genes: TPS2_SCHPO

1322. draw_prot_O14159
   51.288 prot_pool => prot_O14159  (cytoplasm)
   Genes: LCB4_SCHPO

1323. draw_prot_O14160
   109.626 prot_pool => prot_O14160  (cytoplasm)
   Genes: SYVM_SCHPO

1324. draw_prot_O14169
   35.5847 prot_pool => prot_O14169  (cytoplasm)
   Genes: PGC1_SCHPO

1325. draw_prot_O14171
   30.5431 prot_pool => prot_O14171  (cytoplasm)
   Genes: YE54_SCHPO

1326. draw_prot_O14172
   29.4442 prot_pool => prot_O14172  (cytoplasm)
   Genes: MET8_SCHPO

1327. draw_prot_O14190
   17.7693 prot_pool => prot_O14190  (cytoplasm)
   Genes: ALG13_SCHPO

1328. draw_prot_O14192
   53.1662 prot_pool => prot_O14192  (cytoplasm)
   Genes: AATR1_SCHPO

1329. draw_prot_O14194
   67.8249 prot_pool => prot_O14194  (cytoplasm)
   Genes: GGT2_SCHPO

1330. draw_prot_O14199
   23.2093 prot_pool => prot_O14199  (cytoplasm)
   Genes: ALG14_SCHPO

1331. draw_prot_O14209
   47.5689 prot_pool => prot_O14209  (cytoplasm)
   Genes: YDT4_SCHPO

1332. draw_prot_O14228
   144.865 prot_pool => prot_O14228  (cytoplasm)
   Genes: PUR4_SCHPO

1333. draw_prot_O14230
   39.5159 prot_pool => prot_O14230  (cytoplasm)
   Genes: FPPS_SCHPO

1334. draw_prot_O14242
   33.998 prot_pool => prot_O14242  (cytoplasm)
   Genes: YELB_SCHPO

1335. draw_prot_O14254
   49.4784 prot_pool => prot_O14254  (cytoplasm)
   Genes: IDHP_SCHPO

1336. draw_prot_O14255
   92.8885 prot_pool => prot_O14255  (cytoplasm)
   Genes: GCS1_SCHPO

1337. draw_prot_O14265
   51.4363 prot_pool => prot_O14265  (cytoplasm)
   Genes: VATH_SCHPO

1338. draw_prot_O14274
   16.3337 prot_pool => prot_O14274  (cytoplasm)
   Genes: DTD_SCHPO

1339. draw_prot_O14289
   82.7823 prot_pool => prot_O14289  (cytoplasm)
   Genes: LEUC_SCHPO

1340. draw_prot_O14293
   54.7677 prot_pool => prot_O14293  (cytoplasm)
   Genes: YF19_SCHPO

1341. draw_prot_O14295
   36.8141 prot_pool => prot_O14295  (cytoplasm)
   Genes: PLR1_SCHPO

1342. draw_prot_O14321
   42.8668 prot_pool => prot_O14321  (cytoplasm)
   Genes: ERG6_SCHPO

1343. draw_prot_O14333
   49.128 prot_pool => prot_O14333  (cytoplasm)
   Genes: PSD1_SCHPO

1344. draw_prot_O14344
   57.0259 prot_pool => prot_O14344  (cytoplasm)
   Genes: IMDH_SCHPO

1345. draw_prot_O14346
   24.0365 prot_pool => prot_O14346  (cytoplasm)
   Genes: HACD_SCHPO

1346. draw_prot_O14349
   45.8051 prot_pool => prot_O14349  (cytoplasm)
   Genes: ISN1_SCHPO

1347. draw_prot_O14351
   26.6447 prot_pool => prot_O14351  (cytoplasm)
   Genes: YB45_SCHPO

1348. draw_prot_O14353
   70.6308 prot_pool => prot_O14353  (cytoplasm)
   Genes: BPL1_SCHPO

1349. draw_prot_O14357
   76.4314 prot_pool => prot_O14357  (cytoplasm)
   Genes: GPI1_SCHPO

1350. draw_prot_O14361
   29.8711 prot_pool => prot_O14361  (cytoplasm)
   Genes: PHA2_SCHPO

1351. draw_prot_O14370
   47.8546 prot_pool => prot_O14370  (cytoplasm)
   Genes: BCA1_SCHPO

1352. draw_prot_O14400
   71.8724 prot_pool => prot_O14400  (cytoplasm)
   Genes: GPDM_SCHPO

1353. draw_prot_O14463
   11.2968 prot_pool => prot_O14463  (cytoplasm)
   Genes: TRX1_SCHPO

1354. thioredoxin (No1) (r_1037No1)
   hydrogen peroxide [nucleus] + TRX1 [nucleus] + 2.9026e-07 prot_O14463 [cytoplasm] + 2.9026e-07 prot_O94561 [cytoplasm] => 2 H2O [nucleus] + TRX1 disulphide [nucleus]
   Genes: TRX1_SCHPO and PRX_SCHPO

1355. draw_prot_O14466
   26.6716 prot_pool => prot_O14466  (cytoplasm)
   Genes: DPM1_SCHPO

1356. draw_prot_O36017
   24.497 prot_pool => prot_O36017  (cytoplasm)
   Genes: LIPB_SCHPO

1357. draw_prot_O36028
   154.281 prot_pool => prot_O36028  (cytoplasm)
   Genes: ATCZ_SCHPO

1358. phosphatidylethanolamine (1-16:0, 2-16:1) transport, Golgi membrane-ER membrane (No1) (r_3821No1)
   pmet_r_3821 [Golgi membrane] + 2.3721e-07 prot_O36028 [cytoplasm] => phosphatidylethanolamine (1-16:0, 2-16:1) [endoplasmic reticulum membrane]
   Genes: ATCZ_SCHPO

1359. phosphatidylethanolamine (1-16:0, 2-16:1) [endoplasmic reticulum membrane] SLIME rxn (r_3997)
   phosphatidylethanolamine (1-16:0, 2-16:1) [endoplasmic reticulum membrane] => 0.689954 phosphatidylethanolamine backbone [endoplasmic reticulum membrane] + 0.256429 C16:0 chain [cytoplasm] + 0.254413 C16:1 chain [cytoplasm]
   Note: NOTES: pseudo-reaction part of the SLIMEr formalism (PR #112); units in mg/gDWh

1360. phosphatidylethanolamine transport, ER membrane-cytoplasm (r_4005)
   phosphatidylethanolamine backbone [endoplasmic reticulum membrane] => phosphatidylethanolamine backbone [cytoplasm]
   Note: NOTES: pseudo-reaction part of the SLIMEr formalism (PR #112); units in mg/gDWh

1361. lipid backbone pseudoreaction (r_4063)
   0.0069103 1-phosphatidyl-1D-myo-inositol backbone + 0.0265829 ergosterol + 0.0068058 ergosterol ester backbone + 0.0014801 fatty acid backbone + 0.0059508 phosphatidyl-L-serine backbone + 0.025783 phosphatidylcholine backbone + 0.0069293 phosphatidylethanolamine backbone + 0.0068571 triglyceride backbone => lipid backbone  (cytoplasm)
   Note: NOTES: pseudo-reaction part of the SLIMEr formalism (PR #112); units in mg/gDWh

1362. phosphatidylethanolamine transport, ER membrane-cytoplasm (reversible) (r_4005_REV)
   phosphatidylethanolamine backbone [cytoplasm] => phosphatidylethanolamine backbone [endoplasmic reticulum membrane]
   Note: NOTES: pseudo-reaction part of the SLIMEr formalism (PR #112); units in mg/gDWh

1363. phosphatidylethanolamine (1-16:0, 2-16:1) transport, ER membrane-lipid particle (r_3739)
   phosphatidylethanolamine (1-16:0, 2-16:1) [endoplasmic reticulum membrane] => phosphatidylethanolamine (1-16:0, 2-16:1) [lipid particle]

1364. phosphatidylethanolamine (1-16:0, 2-16:1) transport, ER membrane-lipid particle (reversible) (r_3739_REV)
   phosphatidylethanolamine (1-16:0, 2-16:1) [lipid particle] => phosphatidylethanolamine (1-16:0, 2-16:1) [endoplasmic reticulum membrane]

1365. phosphatidylethanolamine (1-16:0, 2-16:1) transport, mitochondrial membrane-ER membrane (reversible) (r_3773_REV)
   phosphatidylethanolamine (1-16:0, 2-16:1) [endoplasmic reticulum membrane] => phosphatidylethanolamine (1-16:0, 2-16:1) [mitochondrial membrane]

1366. phosphatidylethanolamine (1-16:0, 2-16:1) transport, mitochondrial membrane-ER membrane (r_3773)
   phosphatidylethanolamine (1-16:0, 2-16:1) [mitochondrial membrane] => phosphatidylethanolamine (1-16:0, 2-16:1) [endoplasmic reticulum membrane]

1367. phosphatidylethanolamine (1-16:0, 2-16:1) transport, vacuolar membrane-ER membrane (reversible) (r_3853_REV)
   phosphatidylethanolamine (1-16:0, 2-16:1) [endoplasmic reticulum membrane] => phosphatidylethanolamine (1-16:0, 2-16:1) [vacuolar membrane]

1368. phosphatidylethanolamine (1-16:0, 2-16:1) transport, vacuolar membrane-ER membrane (r_3853)
   phosphatidylethanolamine (1-16:0, 2-16:1) [vacuolar membrane] => phosphatidylethanolamine (1-16:0, 2-16:1) [endoplasmic reticulum membrane]

1369. phosphatidylethanolamine (1-16:0, 2-16:1) transport, ER membrane-cell envelope (arm) (arm_r_3885)
   phosphatidylethanolamine (1-16:0, 2-16:1) => pmet_r_3885  (endoplasmic reticulum membrane)
   Genes: ATCZ_SCHPO or YOOC_SCHPO or ATCX_SCHPO

1370. phosphatidylethanolamine (1-16:0, 2-16:1) transport, ER membrane-cell envelope (No1) (r_3885No1)
   2.3721e-07 prot_O36028 [cytoplasm] + pmet_r_3885 [endoplasmic reticulum membrane] => phosphatidylethanolamine (1-16:0, 2-16:1) [cell envelope]
   Genes: ATCZ_SCHPO

1371. phosphatidylethanolamine (1-16:0, 2-16:1) transport, ER membrane-cell envelope (reversible) (arm) (arm_r_3885_REV)
   phosphatidylethanolamine (1-16:0, 2-16:1) => pmet_r_3885_REV  (cell envelope)
   Genes: ATCZ_SCHPO or YOOC_SCHPO or ATCX_SCHPO

1372. phosphatidylethanolamine (1-16:0, 2-16:1) transport, ER membrane-cell envelope (reversible) (No1) (r_3885_REVNo1)
   2.3721e-07 prot_O36028 [cytoplasm] + pmet_r_3885_REV [cell envelope] => phosphatidylethanolamine (1-16:0, 2-16:1) [endoplasmic reticulum membrane]
   Genes: ATCZ_SCHPO

1373. phosphatidylethanolamine (1-16:0, 2-16:1) transport, Golgi membrane-ER membrane (reversible) (arm) (arm_r_3821_REV)
   phosphatidylethanolamine (1-16:0, 2-16:1) => pmet_r_3821_REV  (endoplasmic reticulum membrane)
   Genes: ATCZ_SCHPO or YOOC_SCHPO or ATCX_SCHPO

1374. phosphatidylethanolamine (1-16:0, 2-16:1) transport, Golgi membrane-ER membrane (reversible) (No1) (r_3821_REVNo1)
   2.3721e-07 prot_O36028 [cytoplasm] + pmet_r_3821_REV [endoplasmic reticulum membrane] => phosphatidylethanolamine (1-16:0, 2-16:1) [Golgi membrane]
   Genes: ATCZ_SCHPO

1375. phosphatidylethanolamine (1-16:0, 2-16:1) transport, Golgi membrane-ER membrane (arm) (arm_r_3821)
   phosphatidylethanolamine (1-16:0, 2-16:1) => pmet_r_3821  (Golgi membrane)
   Genes: ATCZ_SCHPO or YOOC_SCHPO or ATCX_SCHPO

1376. phosphatidylethanolamine (1-16:0, 2-16:1) transport, Golgi membrane-ER membrane (No2) (r_3821No2)
   pmet_r_3821 [Golgi membrane] + 2.3721e-07 prot_O94296 [cytoplasm] => phosphatidylethanolamine (1-16:0, 2-16:1) [endoplasmic reticulum membrane]
   Genes: YOOC_SCHPO

1377. phosphatidylethanolamine (1-16:0, 2-16:1) transport, Golgi membrane-ER membrane (No3) (r_3821No3)
   pmet_r_3821 [Golgi membrane] + 2.3721e-07 prot_Q09891 [cytoplasm] => phosphatidylethanolamine (1-16:0, 2-16:1) [endoplasmic reticulum membrane]
   Genes: ATCX_SCHPO

1378. phosphatidylethanolamine (1-16:0, 2-16:1) transport, Golgi membrane-ER membrane (reversible) (No2) (r_3821_REVNo2)
   2.3721e-07 prot_O94296 [cytoplasm] + pmet_r_3821_REV [endoplasmic reticulum membrane] => phosphatidylethanolamine (1-16:0, 2-16:1) [Golgi membrane]
   Genes: YOOC_SCHPO

1379. phosphatidylethanolamine (1-16:0, 2-16:1) transport, Golgi membrane-ER membrane (reversible) (No3) (r_3821_REVNo3)
   2.3721e-07 prot_Q09891 [cytoplasm] + pmet_r_3821_REV [endoplasmic reticulum membrane] => phosphatidylethanolamine (1-16:0, 2-16:1) [Golgi membrane]
   Genes: ATCX_SCHPO

1380. phosphatidylethanolamine (1-16:0, 2-16:1) transport, ER membrane-cell envelope (reversible) (No2) (r_3885_REVNo2)
   2.3721e-07 prot_O94296 [cytoplasm] + pmet_r_3885_REV [cell envelope] => phosphatidylethanolamine (1-16:0, 2-16:1) [endoplasmic reticulum membrane]
   Genes: YOOC_SCHPO

1381. phosphatidylethanolamine (1-16:0, 2-16:1) transport, ER membrane-cell envelope (reversible) (No3) (r_3885_REVNo3)
   2.3721e-07 prot_Q09891 [cytoplasm] + pmet_r_3885_REV [cell envelope] => phosphatidylethanolamine (1-16:0, 2-16:1) [endoplasmic reticulum membrane]
   Genes: ATCX_SCHPO

1382. phosphatidylethanolamine (1-16:0, 2-16:1) transport, ER membrane-cell envelope (No2) (r_3885No2)
   2.3721e-07 prot_O94296 [cytoplasm] + pmet_r_3885 [endoplasmic reticulum membrane] => phosphatidylethanolamine (1-16:0, 2-16:1) [cell envelope]
   Genes: YOOC_SCHPO

1383. phosphatidylethanolamine (1-16:0, 2-16:1) transport, ER membrane-cell envelope (No3) (r_3885No3)
   2.3721e-07 prot_Q09891 [cytoplasm] + pmet_r_3885 [endoplasmic reticulum membrane] => phosphatidylethanolamine (1-16:0, 2-16:1) [cell envelope]
   Genes: ATCX_SCHPO

1384. phosphatidylethanolamine (1-16:1, 2-16:1) transport, Golgi membrane-ER membrane (No1) (r_3822No1)
   2.3721e-07 prot_O36028 [cytoplasm] + pmet_r_3822 [Golgi membrane] => phosphatidylethanolamine (1-16:1, 2-16:1) [endoplasmic reticulum membrane]
   Genes: ATCZ_SCHPO

1385. phosphatidylethanolamine (1-16:1, 2-16:1) [endoplasmic reticulum membrane] SLIME rxn (r_3998)
   phosphatidylethanolamine (1-16:1, 2-16:1) [endoplasmic reticulum membrane] => 0.687939 phosphatidylethanolamine backbone [endoplasmic reticulum membrane] + 0.508826 C16:1 chain [cytoplasm]
   Note: NOTES: pseudo-reaction part of the SLIMEr formalism (PR #112); units in mg/gDWh

1386. phosphatidylethanolamine (1-16:1, 2-16:1) transport, ER membrane-lipid particle (r_3740)
   phosphatidylethanolamine (1-16:1, 2-16:1) [endoplasmic reticulum membrane] => phosphatidylethanolamine (1-16:1, 2-16:1) [lipid particle]

1387. phosphatidylethanolamine (1-16:1, 2-16:1) transport, ER membrane-lipid particle (reversible) (r_3740_REV)
   phosphatidylethanolamine (1-16:1, 2-16:1) [lipid particle] => phosphatidylethanolamine (1-16:1, 2-16:1) [endoplasmic reticulum membrane]

1388. phosphatidylethanolamine (1-16:1, 2-16:1) transport, mitochondrial membrane-ER membrane (reversible) (r_3774_REV)
   phosphatidylethanolamine (1-16:1, 2-16:1) [endoplasmic reticulum membrane] => phosphatidylethanolamine (1-16:1, 2-16:1) [mitochondrial membrane]

1389. phosphatidylethanolamine (1-16:1, 2-16:1) transport, mitochondrial membrane-ER membrane (r_3774)
   phosphatidylethanolamine (1-16:1, 2-16:1) [mitochondrial membrane] => phosphatidylethanolamine (1-16:1, 2-16:1) [endoplasmic reticulum membrane]

1390. phosphatidylethanolamine (1-16:1, 2-16:1) transport, vacuolar membrane-ER membrane (reversible) (r_3854_REV)
   phosphatidylethanolamine (1-16:1, 2-16:1) [endoplasmic reticulum membrane] => phosphatidylethanolamine (1-16:1, 2-16:1) [vacuolar membrane]

1391. phosphatidylethanolamine (1-16:1, 2-16:1) transport, vacuolar membrane-ER membrane (r_3854)
   phosphatidylethanolamine (1-16:1, 2-16:1) [vacuolar membrane] => phosphatidylethanolamine (1-16:1, 2-16:1) [endoplasmic reticulum membrane]

1392. phosphatidylethanolamine (1-16:1, 2-16:1) transport, ER membrane-cell envelope (arm) (arm_r_3886)
   phosphatidylethanolamine (1-16:1, 2-16:1) => pmet_r_3886  (endoplasmic reticulum membrane)
   Genes: ATCZ_SCHPO or YOOC_SCHPO or ATCX_SCHPO

1393. phosphatidylethanolamine (1-16:1, 2-16:1) transport, ER membrane-cell envelope (No1) (r_3886No1)
   2.3721e-07 prot_O36028 [cytoplasm] + pmet_r_3886 [endoplasmic reticulum membrane] => phosphatidylethanolamine (1-16:1, 2-16:1) [cell envelope]
   Genes: ATCZ_SCHPO

1394. phosphatidylethanolamine (1-16:1, 2-16:1) transport, ER membrane-cell envelope (reversible) (arm) (arm_r_3886_REV)
   phosphatidylethanolamine (1-16:1, 2-16:1) => pmet_r_3886_REV  (cell envelope)
   Genes: ATCZ_SCHPO or YOOC_SCHPO or ATCX_SCHPO

1395. phosphatidylethanolamine (1-16:1, 2-16:1) transport, ER membrane-cell envelope (reversible) (No1) (r_3886_REVNo1)
   2.3721e-07 prot_O36028 [cytoplasm] + pmet_r_3886_REV [cell envelope] => phosphatidylethanolamine (1-16:1, 2-16:1) [endoplasmic reticulum membrane]
   Genes: ATCZ_SCHPO

1396. phosphatidylethanolamine (1-16:1, 2-16:1) transport, Golgi membrane-ER membrane (reversible) (arm) (arm_r_3822_REV)
   phosphatidylethanolamine (1-16:1, 2-16:1) => pmet_r_3822_REV  (endoplasmic reticulum membrane)
   Genes: ATCZ_SCHPO or YOOC_SCHPO or ATCX_SCHPO

1397. phosphatidylethanolamine (1-16:1, 2-16:1) transport, Golgi membrane-ER membrane (reversible) (No1) (r_3822_REVNo1)
   2.3721e-07 prot_O36028 [cytoplasm] + pmet_r_3822_REV [endoplasmic reticulum membrane] => phosphatidylethanolamine (1-16:1, 2-16:1) [Golgi membrane]
   Genes: ATCZ_SCHPO

1398. phosphatidylethanolamine (1-16:1, 2-16:1) transport, Golgi membrane-ER membrane (arm) (arm_r_3822)
   phosphatidylethanolamine (1-16:1, 2-16:1) => pmet_r_3822  (Golgi membrane)
   Genes: ATCZ_SCHPO or YOOC_SCHPO or ATCX_SCHPO

1399. phosphatidylethanolamine (1-16:1, 2-16:1) transport, Golgi membrane-ER membrane (No2) (r_3822No2)
   2.3721e-07 prot_O94296 [cytoplasm] + pmet_r_3822 [Golgi membrane] => phosphatidylethanolamine (1-16:1, 2-16:1) [endoplasmic reticulum membrane]
   Genes: YOOC_SCHPO

1400. phosphatidylethanolamine (1-16:1, 2-16:1) transport, Golgi membrane-ER membrane (No3) (r_3822No3)
   2.3721e-07 prot_Q09891 [cytoplasm] + pmet_r_3822 [Golgi membrane] => phosphatidylethanolamine (1-16:1, 2-16:1) [endoplasmic reticulum membrane]
   Genes: ATCX_SCHPO

1401. phosphatidylethanolamine (1-16:1, 2-16:1) transport, Golgi membrane-ER membrane (reversible) (No2) (r_3822_REVNo2)
   2.3721e-07 prot_O94296 [cytoplasm] + pmet_r_3822_REV [endoplasmic reticulum membrane] => phosphatidylethanolamine (1-16:1, 2-16:1) [Golgi membrane]
   Genes: YOOC_SCHPO

1402. phosphatidylethanolamine (1-16:1, 2-16:1) transport, Golgi membrane-ER membrane (reversible) (No3) (r_3822_REVNo3)
   2.3721e-07 prot_Q09891 [cytoplasm] + pmet_r_3822_REV [endoplasmic reticulum membrane] => phosphatidylethanolamine (1-16:1, 2-16:1) [Golgi membrane]
   Genes: ATCX_SCHPO

1403. phosphatidylethanolamine (1-16:1, 2-16:1) transport, ER membrane-cell envelope (reversible) (No2) (r_3886_REVNo2)
   2.3721e-07 prot_O94296 [cytoplasm] + pmet_r_3886_REV [cell envelope] => phosphatidylethanolamine (1-16:1, 2-16:1) [endoplasmic reticulum membrane]
   Genes: YOOC_SCHPO

1404. phosphatidylethanolamine (1-16:1, 2-16:1) transport, ER membrane-cell envelope (reversible) (No3) (r_3886_REVNo3)
   2.3721e-07 prot_Q09891 [cytoplasm] + pmet_r_3886_REV [cell envelope] => phosphatidylethanolamine (1-16:1, 2-16:1) [endoplasmic reticulum membrane]
   Genes: ATCX_SCHPO

1405. phosphatidylethanolamine (1-16:1, 2-16:1) transport, ER membrane-cell envelope (No2) (r_3886No2)
   2.3721e-07 prot_O94296 [cytoplasm] + pmet_r_3886 [endoplasmic reticulum membrane] => phosphatidylethanolamine (1-16:1, 2-16:1) [cell envelope]
   Genes: YOOC_SCHPO

1406. phosphatidylethanolamine (1-16:1, 2-16:1) transport, ER membrane-cell envelope (No3) (r_3886No3)
   2.3721e-07 prot_Q09891 [cytoplasm] + pmet_r_3886 [endoplasmic reticulum membrane] => phosphatidylethanolamine (1-16:1, 2-16:1) [cell envelope]
   Genes: ATCX_SCHPO

1407. phosphatidylethanolamine (1-18:0, 2-16:1) transport, Golgi membrane-ER membrane (No1) (r_3823No1)
   2.3721e-07 prot_O36028 [cytoplasm] + pmet_r_3823 [Golgi membrane] => phosphatidylethanolamine (1-18:0, 2-16:1) [endoplasmic reticulum membrane]
   Genes: ATCZ_SCHPO

1408. phosphatidylethanolamine (1-18:0, 2-16:1) [endoplasmic reticulum membrane] SLIME rxn (r_3999)
   phosphatidylethanolamine (1-18:0, 2-16:1) [endoplasmic reticulum membrane] => 0.718008 phosphatidylethanolamine backbone [endoplasmic reticulum membrane] + 0.254413 C16:1 chain [cytoplasm] + 0.284483 C18:0 chain [cytoplasm]
   Note: NOTES: pseudo-reaction part of the SLIMEr formalism (PR #112); units in mg/gDWh

1409. phosphatidylethanolamine (1-18:0, 2-16:1) transport, ER membrane-lipid particle (r_3741)
   phosphatidylethanolamine (1-18:0, 2-16:1) [endoplasmic reticulum membrane] => phosphatidylethanolamine (1-18:0, 2-16:1) [lipid particle]

1410. phosphatidylethanolamine (1-18:0, 2-16:1) transport, ER membrane-lipid particle (reversible) (r_3741_REV)
   phosphatidylethanolamine (1-18:0, 2-16:1) [lipid particle] => phosphatidylethanolamine (1-18:0, 2-16:1) [endoplasmic reticulum membrane]

1411. phosphatidylethanolamine (1-18:0, 2-16:1) transport, mitochondrial membrane-ER membrane (reversible) (r_3775_REV)
   phosphatidylethanolamine (1-18:0, 2-16:1) [endoplasmic reticulum membrane] => phosphatidylethanolamine (1-18:0, 2-16:1) [mitochondrial membrane]

1412. phosphatidylethanolamine (1-18:0, 2-16:1) transport, mitochondrial membrane-ER membrane (r_3775)
   phosphatidylethanolamine (1-18:0, 2-16:1) [mitochondrial membrane] => phosphatidylethanolamine (1-18:0, 2-16:1) [endoplasmic reticulum membrane]

1413. phosphatidylethanolamine (1-18:0, 2-16:1) transport, vacuolar membrane-ER membrane (reversible) (r_3855_REV)
   phosphatidylethanolamine (1-18:0, 2-16:1) [endoplasmic reticulum membrane] => phosphatidylethanolamine (1-18:0, 2-16:1) [vacuolar membrane]

1414. phosphatidylethanolamine (1-18:0, 2-16:1) transport, vacuolar membrane-ER membrane (r_3855)
   phosphatidylethanolamine (1-18:0, 2-16:1) [vacuolar membrane] => phosphatidylethanolamine (1-18:0, 2-16:1) [endoplasmic reticulum membrane]

1415. phosphatidylethanolamine (1-18:0, 2-16:1) transport, ER membrane-cell envelope (arm) (arm_r_3887)
   phosphatidylethanolamine (1-18:0, 2-16:1) => pmet_r_3887  (endoplasmic reticulum membrane)
   Genes: ATCZ_SCHPO or YOOC_SCHPO or ATCX_SCHPO

1416. phosphatidylethanolamine (1-18:0, 2-16:1) transport, ER membrane-cell envelope (No1) (r_3887No1)
   2.3721e-07 prot_O36028 [cytoplasm] + pmet_r_3887 [endoplasmic reticulum membrane] => phosphatidylethanolamine (1-18:0, 2-16:1) [cell envelope]
   Genes: ATCZ_SCHPO

1417. phosphatidylethanolamine (1-18:0, 2-16:1) transport, ER membrane-cell envelope (reversible) (arm) (arm_r_3887_REV)
   phosphatidylethanolamine (1-18:0, 2-16:1) => pmet_r_3887_REV  (cell envelope)
   Genes: ATCZ_SCHPO or YOOC_SCHPO or ATCX_SCHPO

1418. phosphatidylethanolamine (1-18:0, 2-16:1) transport, ER membrane-cell envelope (reversible) (No1) (r_3887_REVNo1)
   2.3721e-07 prot_O36028 [cytoplasm] + pmet_r_3887_REV [cell envelope] => phosphatidylethanolamine (1-18:0, 2-16:1) [endoplasmic reticulum membrane]
   Genes: ATCZ_SCHPO

1419. phosphatidylethanolamine (1-18:0, 2-16:1) transport, Golgi membrane-ER membrane (reversible) (arm) (arm_r_3823_REV)
   phosphatidylethanolamine (1-18:0, 2-16:1) => pmet_r_3823_REV  (endoplasmic reticulum membrane)
   Genes: ATCZ_SCHPO or YOOC_SCHPO or ATCX_SCHPO

1420. phosphatidylethanolamine (1-18:0, 2-16:1) transport, Golgi membrane-ER membrane (reversible) (No1) (r_3823_REVNo1)
   2.3721e-07 prot_O36028 [cytoplasm] + pmet_r_3823_REV [endoplasmic reticulum membrane] => phosphatidylethanolamine (1-18:0, 2-16:1) [Golgi membrane]
   Genes: ATCZ_SCHPO

1421. phosphatidylethanolamine (1-18:0, 2-16:1) transport, Golgi membrane-ER membrane (arm) (arm_r_3823)
   phosphatidylethanolamine (1-18:0, 2-16:1) => pmet_r_3823  (Golgi membrane)
   Genes: ATCZ_SCHPO or YOOC_SCHPO or ATCX_SCHPO

1422. phosphatidylethanolamine (1-18:0, 2-16:1) transport, Golgi membrane-ER membrane (No2) (r_3823No2)
   2.3721e-07 prot_O94296 [cytoplasm] + pmet_r_3823 [Golgi membrane] => phosphatidylethanolamine (1-18:0, 2-16:1) [endoplasmic reticulum membrane]
   Genes: YOOC_SCHPO

1423. phosphatidylethanolamine (1-18:0, 2-16:1) transport, Golgi membrane-ER membrane (No3) (r_3823No3)
   2.3721e-07 prot_Q09891 [cytoplasm] + pmet_r_3823 [Golgi membrane] => phosphatidylethanolamine (1-18:0, 2-16:1) [endoplasmic reticulum membrane]
   Genes: ATCX_SCHPO

1424. phosphatidylethanolamine (1-18:0, 2-16:1) transport, Golgi membrane-ER membrane (reversible) (No2) (r_3823_REVNo2)
   2.3721e-07 prot_O94296 [cytoplasm] + pmet_r_3823_REV [endoplasmic reticulum membrane] => phosphatidylethanolamine (1-18:0, 2-16:1) [Golgi membrane]
   Genes: YOOC_SCHPO

1425. phosphatidylethanolamine (1-18:0, 2-16:1) transport, Golgi membrane-ER membrane (reversible) (No3) (r_3823_REVNo3)
   2.3721e-07 prot_Q09891 [cytoplasm] + pmet_r_3823_REV [endoplasmic reticulum membrane] => phosphatidylethanolamine (1-18:0, 2-16:1) [Golgi membrane]
   Genes: ATCX_SCHPO

1426. phosphatidylethanolamine (1-18:0, 2-16:1) transport, ER membrane-cell envelope (reversible) (No2) (r_3887_REVNo2)
   2.3721e-07 prot_O94296 [cytoplasm] + pmet_r_3887_REV [cell envelope] => phosphatidylethanolamine (1-18:0, 2-16:1) [endoplasmic reticulum membrane]
   Genes: YOOC_SCHPO

1427. phosphatidylethanolamine (1-18:0, 2-16:1) transport, ER membrane-cell envelope (reversible) (No3) (r_3887_REVNo3)
   2.3721e-07 prot_Q09891 [cytoplasm] + pmet_r_3887_REV [cell envelope] => phosphatidylethanolamine (1-18:0, 2-16:1) [endoplasmic reticulum membrane]
   Genes: ATCX_SCHPO

1428. phosphatidylethanolamine (1-18:0, 2-16:1) transport, ER membrane-cell envelope (No2) (r_3887No2)
   2.3721e-07 prot_O94296 [cytoplasm] + pmet_r_3887 [endoplasmic reticulum membrane] => phosphatidylethanolamine (1-18:0, 2-16:1) [cell envelope]
   Genes: YOOC_SCHPO

1429. phosphatidylethanolamine (1-18:0, 2-16:1) transport, ER membrane-cell envelope (No3) (r_3887No3)
   2.3721e-07 prot_Q09891 [cytoplasm] + pmet_r_3887 [endoplasmic reticulum membrane] => phosphatidylethanolamine (1-18:0, 2-16:1) [cell envelope]
   Genes: ATCX_SCHPO

1430. phosphatidylethanolamine (1-18:1, 2-16:1) transport, Golgi membrane-ER membrane (No1) (r_3824No1)
   2.3721e-07 prot_O36028 [cytoplasm] + pmet_r_3824 [Golgi membrane] => phosphatidylethanolamine (1-18:1, 2-16:1) [endoplasmic reticulum membrane]
   Genes: ATCZ_SCHPO

1431. phosphatidylethanolamine (1-18:1, 2-16:1) [endoplasmic reticulum membrane] SLIME rxn (r_4000)
   phosphatidylethanolamine (1-18:1, 2-16:1) [endoplasmic reticulum membrane] => 0.715992 phosphatidylethanolamine backbone [endoplasmic reticulum membrane] + 0.254413 C16:1 chain [cytoplasm] + 0.282467 C18:1 chain [cytoplasm]
   Note: NOTES: pseudo-reaction part of the SLIMEr formalism (PR #112); units in mg/gDWh

1432. phosphatidylethanolamine (1-18:1, 2-16:1) transport, ER membrane-lipid particle (r_3742)
   phosphatidylethanolamine (1-18:1, 2-16:1) [endoplasmic reticulum membrane] => phosphatidylethanolamine (1-18:1, 2-16:1) [lipid particle]

1433. phosphatidylethanolamine (1-18:1, 2-16:1) transport, ER membrane-lipid particle (reversible) (r_3742_REV)
   phosphatidylethanolamine (1-18:1, 2-16:1) [lipid particle] => phosphatidylethanolamine (1-18:1, 2-16:1) [endoplasmic reticulum membrane]

1434. phosphatidylethanolamine (1-18:1, 2-16:1) transport, mitochondrial membrane-ER membrane (reversible) (r_3776_REV)
   phosphatidylethanolamine (1-18:1, 2-16:1) [endoplasmic reticulum membrane] => phosphatidylethanolamine (1-18:1, 2-16:1) [mitochondrial membrane]

1435. phosphatidylethanolamine (1-18:1, 2-16:1) transport, mitochondrial membrane-ER membrane (r_3776)
   phosphatidylethanolamine (1-18:1, 2-16:1) [mitochondrial membrane] => phosphatidylethanolamine (1-18:1, 2-16:1) [endoplasmic reticulum membrane]

1436. phosphatidylethanolamine (1-18:1, 2-16:1) transport, vacuolar membrane-ER membrane (reversible) (r_3856_REV)
   phosphatidylethanolamine (1-18:1, 2-16:1) [endoplasmic reticulum membrane] => phosphatidylethanolamine (1-18:1, 2-16:1) [vacuolar membrane]

1437. phosphatidylethanolamine (1-18:1, 2-16:1) transport, vacuolar membrane-ER membrane (r_3856)
   phosphatidylethanolamine (1-18:1, 2-16:1) [vacuolar membrane] => phosphatidylethanolamine (1-18:1, 2-16:1) [endoplasmic reticulum membrane]

1438. phosphatidylethanolamine (1-18:1, 2-16:1) transport, ER membrane-cell envelope (arm) (arm_r_3888)
   phosphatidylethanolamine (1-18:1, 2-16:1) => pmet_r_3888  (endoplasmic reticulum membrane)
   Genes: ATCZ_SCHPO or YOOC_SCHPO or ATCX_SCHPO

1439. phosphatidylethanolamine (1-18:1, 2-16:1) transport, ER membrane-cell envelope (No1) (r_3888No1)
   2.3721e-07 prot_O36028 [cytoplasm] + pmet_r_3888 [endoplasmic reticulum membrane] => phosphatidylethanolamine (1-18:1, 2-16:1) [cell envelope]
   Genes: ATCZ_SCHPO

1440. phosphatidylethanolamine (1-18:1, 2-16:1) transport, ER membrane-cell envelope (reversible) (arm) (arm_r_3888_REV)
   phosphatidylethanolamine (1-18:1, 2-16:1) => pmet_r_3888_REV  (cell envelope)
   Genes: ATCZ_SCHPO or YOOC_SCHPO or ATCX_SCHPO

1441. phosphatidylethanolamine (1-18:1, 2-16:1) transport, ER membrane-cell envelope (reversible) (No1) (r_3888_REVNo1)
   2.3721e-07 prot_O36028 [cytoplasm] + pmet_r_3888_REV [cell envelope] => phosphatidylethanolamine (1-18:1, 2-16:1) [endoplasmic reticulum membrane]
   Genes: ATCZ_SCHPO

1442. phosphatidylethanolamine (1-18:1, 2-16:1) transport, Golgi membrane-ER membrane (reversible) (arm) (arm_r_3824_REV)
   phosphatidylethanolamine (1-18:1, 2-16:1) => pmet_r_3824_REV  (endoplasmic reticulum membrane)
   Genes: ATCZ_SCHPO or YOOC_SCHPO or ATCX_SCHPO

1443. phosphatidylethanolamine (1-18:1, 2-16:1) transport, Golgi membrane-ER membrane (reversible) (No1) (r_3824_REVNo1)
   2.3721e-07 prot_O36028 [cytoplasm] + pmet_r_3824_REV [endoplasmic reticulum membrane] => phosphatidylethanolamine (1-18:1, 2-16:1) [Golgi membrane]
   Genes: ATCZ_SCHPO

1444. phosphatidylethanolamine (1-18:1, 2-16:1) transport, Golgi membrane-ER membrane (arm) (arm_r_3824)
   phosphatidylethanolamine (1-18:1, 2-16:1) => pmet_r_3824  (Golgi membrane)
   Genes: ATCZ_SCHPO or YOOC_SCHPO or ATCX_SCHPO

1445. phosphatidylethanolamine (1-18:1, 2-16:1) transport, Golgi membrane-ER membrane (No2) (r_3824No2)
   2.3721e-07 prot_O94296 [cytoplasm] + pmet_r_3824 [Golgi membrane] => phosphatidylethanolamine (1-18:1, 2-16:1) [endoplasmic reticulum membrane]
   Genes: YOOC_SCHPO

1446. phosphatidylethanolamine (1-18:1, 2-16:1) transport, Golgi membrane-ER membrane (No3) (r_3824No3)
   2.3721e-07 prot_Q09891 [cytoplasm] + pmet_r_3824 [Golgi membrane] => phosphatidylethanolamine (1-18:1, 2-16:1) [endoplasmic reticulum membrane]
   Genes: ATCX_SCHPO

1447. phosphatidylethanolamine (1-18:1, 2-16:1) transport, Golgi membrane-ER membrane (reversible) (No2) (r_3824_REVNo2)
   2.3721e-07 prot_O94296 [cytoplasm] + pmet_r_3824_REV [endoplasmic reticulum membrane] => phosphatidylethanolamine (1-18:1, 2-16:1) [Golgi membrane]
   Genes: YOOC_SCHPO

1448. phosphatidylethanolamine (1-18:1, 2-16:1) transport, Golgi membrane-ER membrane (reversible) (No3) (r_3824_REVNo3)
   2.3721e-07 prot_Q09891 [cytoplasm] + pmet_r_3824_REV [endoplasmic reticulum membrane] => phosphatidylethanolamine (1-18:1, 2-16:1) [Golgi membrane]
   Genes: ATCX_SCHPO

1449. phosphatidylethanolamine (1-18:1, 2-16:1) transport, ER membrane-cell envelope (reversible) (No2) (r_3888_REVNo2)
   2.3721e-07 prot_O94296 [cytoplasm] + pmet_r_3888_REV [cell envelope] => phosphatidylethanolamine (1-18:1, 2-16:1) [endoplasmic reticulum membrane]
   Genes: YOOC_SCHPO

1450. phosphatidylethanolamine (1-18:1, 2-16:1) transport, ER membrane-cell envelope (reversible) (No3) (r_3888_REVNo3)
   2.3721e-07 prot_Q09891 [cytoplasm] + pmet_r_3888_REV [cell envelope] => phosphatidylethanolamine (1-18:1, 2-16:1) [endoplasmic reticulum membrane]
   Genes: ATCX_SCHPO

1451. phosphatidylethanolamine (1-18:1, 2-16:1) transport, ER membrane-cell envelope (No2) (r_3888No2)
   2.3721e-07 prot_O94296 [cytoplasm] + pmet_r_3888 [endoplasmic reticulum membrane] => phosphatidylethanolamine (1-18:1, 2-16:1) [cell envelope]
   Genes: YOOC_SCHPO

1452. phosphatidylethanolamine (1-18:1, 2-16:1) transport, ER membrane-cell envelope (No3) (r_3888No3)
   2.3721e-07 prot_Q09891 [cytoplasm] + pmet_r_3888 [endoplasmic reticulum membrane] => phosphatidylethanolamine (1-18:1, 2-16:1) [cell envelope]
   Genes: ATCX_SCHPO

1453. phosphatidylethanolamine (1-16:0, 2-18:1) transport, Golgi membrane-ER membrane (No1) (r_3825No1)
   2.3721e-07 prot_O36028 [cytoplasm] + pmet_r_3825 [Golgi membrane] => phosphatidylethanolamine (1-16:0, 2-18:1) [endoplasmic reticulum membrane]
   Genes: ATCZ_SCHPO

1454. phosphatidylethanolamine (1-16:0, 2-18:1) [endoplasmic reticulum membrane] SLIME rxn (r_4001)
   phosphatidylethanolamine (1-16:0, 2-18:1) [endoplasmic reticulum membrane] => 0.718008 phosphatidylethanolamine backbone [endoplasmic reticulum membrane] + 0.256429 C16:0 chain [cytoplasm] + 0.282467 C18:1 chain [cytoplasm]
   Note: NOTES: pseudo-reaction part of the SLIMEr formalism (PR #112); units in mg/gDWh

1455. phosphatidylethanolamine (1-16:0, 2-18:1) transport, ER membrane-lipid particle (r_3743)
   phosphatidylethanolamine (1-16:0, 2-18:1) [endoplasmic reticulum membrane] => phosphatidylethanolamine (1-16:0, 2-18:1) [lipid particle]

1456. phosphatidylethanolamine (1-16:0, 2-18:1) transport, ER membrane-lipid particle (reversible) (r_3743_REV)
   phosphatidylethanolamine (1-16:0, 2-18:1) [lipid particle] => phosphatidylethanolamine (1-16:0, 2-18:1) [endoplasmic reticulum membrane]

1457. phosphatidylethanolamine (1-16:0, 2-18:1) transport, mitochondrial membrane-ER membrane (reversible) (r_3777_REV)
   phosphatidylethanolamine (1-16:0, 2-18:1) [endoplasmic reticulum membrane] => phosphatidylethanolamine (1-16:0, 2-18:1) [mitochondrial membrane]

1458. phosphatidylethanolamine (1-16:0, 2-18:1) transport, mitochondrial membrane-ER membrane (r_3777)
   phosphatidylethanolamine (1-16:0, 2-18:1) [mitochondrial membrane] => phosphatidylethanolamine (1-16:0, 2-18:1) [endoplasmic reticulum membrane]

1459. phosphatidylethanolamine (1-16:0, 2-18:1) transport, vacuolar membrane-ER membrane (reversible) (r_3857_REV)
   phosphatidylethanolamine (1-16:0, 2-18:1) [endoplasmic reticulum membrane] => phosphatidylethanolamine (1-16:0, 2-18:1) [vacuolar membrane]

1460. phosphatidylethanolamine (1-16:0, 2-18:1) transport, vacuolar membrane-ER membrane (r_3857)
   phosphatidylethanolamine (1-16:0, 2-18:1) [vacuolar membrane] => phosphatidylethanolamine (1-16:0, 2-18:1) [endoplasmic reticulum membrane]